A KEGG organism pathway
Organism: Thiospirochaeta perfilievii (Prokaryotes > Bacteria > Spirochaetota > Thiospirochaeta)
Projected from a reference pathway through KEGG orthologs, so not all of it need apply to this organism.

[Reaction sequence 1 (genes listed for only part of it)]
(1) Sulfur-carrier protein => Adenylyl-[sulfur-carrier protein]. Sulfur-carrier protein + ATP <=> Adenylyl-[sulfur-carrier protein] + Diphosphate (R07459, EC 2.7.7.73). Catalysed by sulfur carrier protein ThiS adenylyltransferase: thiF (EW093_14530).
(2) Adenylyl-[sulfur-carrier protein] => Thiocarboxy-[sulfur-carrier protein]. [Enzyme]-S-sulfanylcysteine + Adenylyl-[sulfur-carrier protein] + Reduced acceptor <=> AMP + Thiocarboxy-[sulfur-carrier protein] + [Enzyme]-cysteine + Acceptor (R07461, EC 2.8.1.4). Catalysed by tRNA uracil 4-sulfurtransferase: thiI (EW093_02560).
(3) New starting compound: L-Tyrosine => Iminoglycine. L-Tyrosine + S-Adenosyl-L-methionine + Reduced acceptor <=> Iminoglycine + 4-Cresol + 5'-Deoxyadenosine + L-Methionine + Acceptor (R10246, EC 4.1.99.19). Catalysed by 2-iminoacetate synthase: hydG (EW093_10235), thiH (EW093_14535).
(4) 1-Deoxy-D-xylulose 5-phosphate + Iminoglycine + Thiocarboxy-[sulfur-carrier protein] => 2-[(2R,5Z)-2-Carboxy-4-methylthiazol-5(2H)-ylidene]ethyl phosphate. 1-Deoxy-D-xylulose 5-phosphate + Iminoglycine + Thiocarboxy-[sulfur-carrier protein] <=> 2-[(2R,5Z)-2-Carboxy-4-methylthiazol-5(2H)-ylidene]ethyl phosphate + Sulfur-carrier protein + 2 H2O (R10247, EC 2.8.1.10). Catalysed by thiazole synthase: EW093_14540.
(5) 2-[(2R,5Z)-2-Carboxy-4-methylthiazol-5(2H)-ylidene]ethyl phosphate => 2-(2-Carboxy-4-methylthiazol-5-yl)ethyl phosphate. Reaction R09977. No gene is listed for this step.
(6) New starting compound: Aminoimidazole ribotide => 4-Amino-2-methyl-5-(phosphooxymethyl)pyrimidine. Aminoimidazole ribotide + S-Adenosyl-L-methionine <=> 4-Amino-2-methyl-5-(phosphooxymethyl)pyrimidine + 5'-Deoxyadenosine + L-Methionine + Formate + CO (R03472, EC 4.1.99.17). Catalysed by phosphomethylpyrimidine synthase: thiC (EW093_14520).
(7) 4-Amino-2-methyl-5-(phosphooxymethyl)pyrimidine => 4-Amino-5-hydroxymethyl-2-methylpyrimidine diphosphate. Reaction R04509. No gene is listed for this step.
(8) 4-Amino-5-hydroxymethyl-2-methylpyrimidine diphosphate + 2-(2-Carboxy-4-methylthiazol-5-yl)ethyl phosphate => Thiamin monophosphate. 4-Amino-5-hydroxymethyl-2-methylpyrimidine diphosphate + 2-(2-Carboxy-4-methylthiazol-5-yl)ethyl phosphate <=> Thiamin monophosphate + Diphosphate + CO2 (R10712, EC 2.5.1.3). Catalysed by thiamine-phosphate pyrophosphorylase: thiE (EW093_14525).
(9) Thiamin monophosphate => Thiamin diphosphate. Reaction R00617. No gene is listed for this step.

[Further reactions]
* Thiamin monophosphate => Thiamine. Thiamin monophosphate + H2O <=> Thiamine + Orthophosphate (R02135, EC 3.1.3.1, 3.1.3.100). Catalysed by alkaline phosphatase: EW093_11630; ribosome biogenesis GTPase / thiamine phosphate phosphatase: rsgA (EW093_02115), rsgA (EW093_14135).
* Thiamine => Thiamin diphosphate. ATP + Thiamine <=> AMP + Thiamin diphosphate (R00619, EC 2.7.6.2). Catalysed by thiamine pyrophosphokinase: EW093_14600.
* 4-Amino-5-hydroxymethyl-2-methylpyrimidine diphosphate + 4-Methyl-5-(2-phosphooxyethyl)thiazole => Thiamin monophosphate. 4-Amino-5-hydroxymethyl-2-methylpyrimidine diphosphate + 4-Methyl-5-(2-phosphooxyethyl)thiazole <=> Diphosphate + Thiamin monophosphate (R03223, EC 2.5.1.3). Catalysed by thiamine-phosphate pyrophosphorylase: thiE.
* Thiamin diphosphate => Thiamin monophosphate. Thiamin diphosphate + H2O <=> Thiamin monophosphate + Orthophosphate (R00615, EC 3.6.1.-). Catalysed by ribosome biogenesis GTPase / thiamine phosphate phosphatase: rsgA.
* Thiamin diphosphate => Thiamin triphosphate. Thiamin diphosphate + ADP <=> Thiamin triphosphate + AMP (R11319, EC 2.7.4.3). Catalysed by adenylate kinase: EW093_13795.
* D-Glyceraldehyde 3-phosphate + Pyruvate => 1-Deoxy-D-xylulose 5-phosphate. Pyruvate + D-Glyceraldehyde 3-phosphate <=> 1-Deoxy-D-xylulose 5-phosphate + CO2 (R05636, EC 2.2.1.7). Catalysed by 1-deoxy-D-xylulose-5-phosphate synthase: dxs (EW093_14975).
* [Enzyme]-cysteine + L-Cysteine => [Enzyme]-S-sulfanylcysteine. [Enzyme]-cysteine + L-Cysteine <=> [Enzyme]-S-sulfanylcysteine + L-Alanine (R07460, EC 2.8.1.7). Catalysed by cysteine desulfurase: EW093_02555, EW093_05870, nifS (EW093_07445).

The pathway described above: Thiamine metabolism - Thiospirochaeta perfilievii
KEGG pathway sper00730
Class: Metabolism > Metabolism of cofactors and vitamins
